One subsystem of ecModel (Yeast-Species-GEMs, ec_Saccharomyces_eubayanus_GEM), a genome-scale metabolic model of Saccharomyces eubayanus: 62 reactions and 11 genes.

reaction | equation | compartment | EC | gene rule | PMID
L-serine deaminase | L-serine => ammonium + pyruvate | cytoplasm | 4.3.1.17, 4.3.1.19 | Saccharomyces_eubayanus@Seq_811 | -
L-threonine deaminase | L-threonine => 2-oxobutanoate + ammonium | cytoplasm | 4.3.1.17, 4.3.1.19 | Saccharomyces_eubayanus@Seq_811 | -
L-threonine deaminase | L-threonine => 2-oxobutanoate + ammonium | mitochondrion | 4.3.1.19 | A0A0L8RLL0_SACEU | -
2-aceto-2-hydroxybutanoate synthase (arm) | 2-oxobutanoate + H+ + pyruvate => pmet_r_0016 | mitochondrion | - | (A0A0L8RMZ9_SACEU and A0A0L8RDY9_SACEU) or A0A0L8RDY9_SACEU | -
2-aceto-2-hydroxybutanoate synthase (No1) | pmet_r_0016 [mitochondrion] + 1.7253e-05 prot_A0A0L8RDY9 [cytoplasm] + 1.7253e-05 prot_A0A0L8RMZ9 [cytoplasm] => (S)-2-acetyl-2-hydroxybutanoate [mitochondrion] + CO2 [mitochondrion] | several | - | A0A0L8RMZ9_SACEU and A0A0L8RDY9_SACEU | -
ketol-acid reductoisomerase (2-aceto-2-hydroxybutanoate) (No1) | (S)-2-acetyl-2-hydroxybutanoate [mitochondrion] + H+ [mitochondrion] + NADPH [mitochondrion] + 0.00039683 prot_A0A0L8RF71 [cytoplasm] => (2R,3R)-2,3-dihydroxy-3-methylpentanoate [mitochondrion] + NADP(+) [mitochondrion] | several | - | A0A0L8RF71_SACEU | -
dihydroxy-acid dehydratase (2,3-dihydroxy-3-methylpentanoate) | (2R,3R)-2,3-dihydroxy-3-methylpentanoate => (S)-3-methyl-2-oxopentanoate + H2O | mitochondrion | 4.2.1.9 | A0A0L8RGQ5_SACEU | -
isoleucine transaminase (reversible) (arm) | (S)-3-methyl-2-oxopentanoate + L-glutamate => pmet_r_0664_REV | mitochondrion | - | A0A0L8RIJ8_SACEU or A0A0L8RHA7_SACEU | -
isoleucine transaminase (reversible) (No1) | 2.584e-07 prot_A0A0L8RIJ8 [cytoplasm] + pmet_r_0664_REV [mitochondrion] => 2-oxoglutarate [mitochondrion] + L-isoleucine [mitochondrion] | several | - | A0A0L8RIJ8_SACEU | -
isoleucine transaminase (arm) | 2-oxoglutarate + L-isoleucine => pmet_r_0664 | mitochondrion | - | A0A0L8RIJ8_SACEU or A0A0L8RHA7_SACEU | -
isoleucine transaminase (No1) | 2.584e-07 prot_A0A0L8RIJ8 [cytoplasm] + pmet_r_0664 [mitochondrion] => (S)-3-methyl-2-oxopentanoate [mitochondrion] + L-glutamate [mitochondrion] | several | - | A0A0L8RIJ8_SACEU | -
leucine transaminase (reversible) (arm) | 4-methyl-2-oxopentanoate + L-glutamate => pmet_r_0700_REV | mitochondrion | - | A0A0L8RIJ8_SACEU or A0A0L8RHA7_SACEU | -
leucine transaminase (reversible) (No1) | 2.584e-07 prot_A0A0L8RIJ8 [cytoplasm] + pmet_r_0700_REV [mitochondrion] => 2-oxoglutarate [mitochondrion] + L-leucine [mitochondrion] | several | - | A0A0L8RIJ8_SACEU | -
leucine transaminase (arm) | 2-oxoglutarate + L-leucine => pmet_r_0700 | mitochondrion | - | A0A0L8RIJ8_SACEU or A0A0L8RHA7_SACEU | -
leucine transaminase (No1) | 3.0933e-07 prot_A0A0L8RIJ8 [cytoplasm] + pmet_r_0700 [mitochondrion] => 4-methyl-2-oxopentanoate [mitochondrion] + L-glutamate [mitochondrion] | several | - | A0A0L8RIJ8_SACEU | -
valine transaminase, mitochondiral (reversible) (arm) | 3-methyl-2-oxobutanoate + L-glutamate => pmet_r_1088_REV | mitochondrion | - | A0A0L8RIJ8_SACEU or A0A0L8RHA7_SACEU | -
valine transaminase, mitochondiral (reversible) (No1) | 2.584e-07 prot_A0A0L8RIJ8 [cytoplasm] + pmet_r_1088_REV [mitochondrion] => 2-oxoglutarate [mitochondrion] + L-valine [mitochondrion] | several | - | A0A0L8RIJ8_SACEU | -
valine transaminase, mitochondiral (arm) | 2-oxoglutarate + L-valine => pmet_r_1088 | mitochondrion | - | A0A0L8RIJ8_SACEU or A0A0L8RHA7_SACEU | -
valine transaminase, mitochondiral (No1) | 2.2474e-07 prot_A0A0L8RIJ8 [cytoplasm] + pmet_r_1088 [mitochondrion] => 3-methyl-2-oxobutanoate [mitochondrion] + L-glutamate [mitochondrion] | several | - | A0A0L8RIJ8_SACEU | -
2-isopropylmalate synthase | 3-methyl-2-oxobutanoate + acetyl-CoA + H2O => 2-isopropylmalate + CoA + H+ | mitochondrion | 2.3.3.13 | A0A0L8RC84_SACEU or A0A0L8RC84_SACEU | -
valine transaminase, mitochondiral (No2) | 2.2474e-07 prot_A0A0L8RHA7 [cytoplasm] + pmet_r_1088 [mitochondrion] => 3-methyl-2-oxobutanoate [mitochondrion] + L-glutamate [mitochondrion] | several | - | A0A0L8RHA7_SACEU | -
valine transaminase, mitochondiral (reversible) (No2) | 2.584e-07 prot_A0A0L8RHA7 [cytoplasm] + pmet_r_1088_REV [mitochondrion] => 2-oxoglutarate [mitochondrion] + L-valine [mitochondrion] | several | - | A0A0L8RHA7_SACEU | -
leucine transaminase (No2) | 3.0933e-07 prot_A0A0L8RHA7 [cytoplasm] + pmet_r_0700 [mitochondrion] => 4-methyl-2-oxopentanoate [mitochondrion] + L-glutamate [mitochondrion] | several | - | A0A0L8RHA7_SACEU | -
leucine transaminase (reversible) (No2) | 2.584e-07 prot_A0A0L8RHA7 [cytoplasm] + pmet_r_0700_REV [mitochondrion] => 2-oxoglutarate [mitochondrion] + L-leucine [mitochondrion] | several | - | A0A0L8RHA7_SACEU | -
isoleucine transaminase (No2) | 2.584e-07 prot_A0A0L8RHA7 [cytoplasm] + pmet_r_0664 [mitochondrion] => (S)-3-methyl-2-oxopentanoate [mitochondrion] + L-glutamate [mitochondrion] | several | - | A0A0L8RHA7_SACEU | -
isoleucine transaminase (reversible) (No2) | 2.584e-07 prot_A0A0L8RHA7 [cytoplasm] + pmet_r_0664_REV [mitochondrion] => 2-oxoglutarate [mitochondrion] + L-isoleucine [mitochondrion] | several | - | A0A0L8RHA7_SACEU | -
2-aceto-2-hydroxybutanoate synthase (No2) | pmet_r_0016 [mitochondrion] + 1.7253e-05 prot_A0A0L8RDY9 [cytoplasm] => (S)-2-acetyl-2-hydroxybutanoate [mitochondrion] + CO2 [mitochondrion] | several | - | A0A0L8RDY9_SACEU | -
2-oxo-4-methyl-3-carboxypentanoate decarboxylation (arm) | (2S)-2-isopropyl-3-oxosuccinate + H+ => pmet_r_0030 | mitochondrion | - | A0A0L8RIJ8_SACEU or A0A0L8RHA7_SACEU | -
2-oxo-4-methyl-3-carboxypentanoate decarboxylation (No1) | 2.2474e-07 prot_A0A0L8RIJ8 [cytoplasm] + pmet_r_0030 [mitochondrion] => 4-methyl-2-oxopentanoate [mitochondrion] + CO2 [mitochondrion] | several | - | A0A0L8RIJ8_SACEU | -
2-oxo-4-methyl-3-carboxypentanoate decarboxylation (No2) | 2.2474e-07 prot_A0A0L8RHA7 [cytoplasm] + pmet_r_0030 [mitochondrion] => 4-methyl-2-oxopentanoate [mitochondrion] + CO2 [mitochondrion] | several | - | A0A0L8RHA7_SACEU | -
acetolactate synthase (arm) | H+ + 2 pyruvate => pmet_r_0097 | mitochondrion | - | (A0A0L8RMZ9_SACEU and A0A0L8RDY9_SACEU) or A0A0L8RDY9_SACEU | -
acetolactate synthase (No1) | 3.4507e-05 prot_A0A0L8RDY9 [cytoplasm] + 3.4507e-05 prot_A0A0L8RMZ9 [cytoplasm] + pmet_r_0097 [mitochondrion] => 2-acetyllactic acid [mitochondrion] + CO2 [mitochondrion] | several | - | A0A0L8RMZ9_SACEU and A0A0L8RDY9_SACEU | -
acetohydroxy acid isomeroreductase (No1) | 2-acetyllactic acid [mitochondrion] + H+ [mitochondrion] + NADPH [mitochondrion] + 0.00039683 prot_A0A0L8RF71 [cytoplasm] => (R)-2,3-dihydroxy-3-methylbutanoate [mitochondrion] + NADP(+) [mitochondrion] | several | - | A0A0L8RF71_SACEU | -
dihydroxy-acid dehydratase (2,3-dihydroxy-3-methylbutanoate) | (R)-2,3-dihydroxy-3-methylbutanoate => 3-methyl-2-oxobutanoate + H2O | mitochondrion | 4.2.1.9 | A0A0L8RGQ5_SACEU | -
acetolactate synthase (No2) | 3.4507e-05 prot_A0A0L8RDY9 [cytoplasm] + pmet_r_0097 [mitochondrion] => 2-acetyllactic acid [mitochondrion] + CO2 [mitochondrion] | several | - | A0A0L8RDY9_SACEU | -
2-isopropylmalate synthase | 3-methyl-2-oxobutanoate + acetyl-CoA + H2O => 2-isopropylmalate + CoA + H+ | cytoplasm | 2.3.3.13 | A0A0L8RC84_SACEU or A0A0L8RC84_SACEU | -
2-isopropylmalate hydratase (reversible) (No1) | 2-isopropylmalate + 2.9965e-05 prot_A0A0L8RJG9 => 2-isopropylmaleic acid + H2O | cytoplasm | - | A0A0L8RJG9_SACEU | -
2-isopropylmalate hydratase (No1) | 2-isopropylmaleic acid + H2O + 2.9965e-05 prot_A0A0L8RJG9 => 2-isopropylmalate | cytoplasm | - | A0A0L8RJG9_SACEU | -
3-isopropylmalate dehydratase (reversible) (No1) | 2-isopropylmaleic acid + H2O + 2.9965e-05 prot_A0A0L8RJG9 => (2R,3S)-3-isopropylmalate | cytoplasm | - | A0A0L8RJG9_SACEU | -
3-isopropylmalate dehydratase (No1) | (2R,3S)-3-isopropylmalate + 2.9965e-05 prot_A0A0L8RJG9 => 2-isopropylmaleic acid + H2O | cytoplasm | - | A0A0L8RJG9_SACEU | -
3-isopropylmalate dehydrogenase (No1) | (2R,3S)-3-isopropylmalate + NAD + 3.0694e-05 prot_A0A0L8RMZ4 => (2S)-2-isopropyl-3-oxosuccinate + H+ + NADH | cytoplasm | - | A0A0L8RMZ4_SACEU | -
2-oxo-4-methyl-3-carboxypentanoate decarboxylation (arm) | (2S)-2-isopropyl-3-oxosuccinate + H+ => pmet_r_0029 | cytoplasm | - | A0A0L8RIJ8_SACEU or A0A0L8RHA7_SACEU | -
2-oxo-4-methyl-3-carboxypentanoate decarboxylation (No1) | 2.2474e-07 prot_A0A0L8RIJ8 + pmet_r_0029 => 4-methyl-2-oxopentanoate + CO2 | cytoplasm | - | A0A0L8RIJ8_SACEU | -
leucine transaminase (reversible) (arm) | 4-methyl-2-oxopentanoate + L-glutamate => pmet_r_0699_REV | cytoplasm | - | A0A0L8RIJ8_SACEU or A0A0L8RHA7_SACEU | -
leucine transaminase (reversible) (No1) | 2.584e-07 prot_A0A0L8RIJ8 + pmet_r_0699_REV => 2-oxoglutarate + L-leucine | cytoplasm | - | A0A0L8RIJ8_SACEU | -
isoleucine transaminase (arm) | 2-oxoglutarate + L-isoleucine => pmet_r_0663 | cytoplasm | - | A0A0L8RIJ8_SACEU or A0A0L8RHA7_SACEU | -
isoleucine transaminase (No1) | 2.584e-07 prot_A0A0L8RIJ8 + pmet_r_0663 => (S)-3-methyl-2-oxopentanoate + L-glutamate | cytoplasm | - | A0A0L8RIJ8_SACEU | -
isoleucine transaminase (reversible) (arm) | (S)-3-methyl-2-oxopentanoate + L-glutamate => pmet_r_0663_REV | cytoplasm | - | A0A0L8RIJ8_SACEU or A0A0L8RHA7_SACEU | -
isoleucine transaminase (reversible) (No1) | 2.584e-07 prot_A0A0L8RIJ8 + pmet_r_0663_REV => 2-oxoglutarate + L-isoleucine | cytoplasm | - | A0A0L8RIJ8_SACEU | -
leucine transaminase (arm) | 2-oxoglutarate + L-leucine => pmet_r_0699 | cytoplasm | - | A0A0L8RIJ8_SACEU or A0A0L8RHA7_SACEU | -
leucine transaminase (No1) | 3.0933e-07 prot_A0A0L8RIJ8 + pmet_r_0699 => 4-methyl-2-oxopentanoate + L-glutamate | cytoplasm | - | A0A0L8RIJ8_SACEU | -
valine transaminase (reversible) (arm) | 3-methyl-2-oxobutanoate + L-glutamate => pmet_r_1087_REV | cytoplasm | - | A0A0L8RIJ8_SACEU or A0A0L8RHA7_SACEU | -
valine transaminase (reversible) (No1) | 2.584e-07 prot_A0A0L8RIJ8 + pmet_r_1087_REV => 2-oxoglutarate + L-valine | cytoplasm | - | A0A0L8RIJ8_SACEU | -
valine transaminase (arm) | 2-oxoglutarate + L-valine => pmet_r_1087 | cytoplasm | - | A0A0L8RIJ8_SACEU or A0A0L8RHA7_SACEU | -
valine transaminase (No1) | 2.2474e-07 prot_A0A0L8RIJ8 + pmet_r_1087 => 3-methyl-2-oxobutanoate + L-glutamate | cytoplasm | - | A0A0L8RIJ8_SACEU | -
valine transaminase (No2) | 2.2474e-07 prot_A0A0L8RHA7 + pmet_r_1087 => 3-methyl-2-oxobutanoate + L-glutamate | cytoplasm | - | A0A0L8RHA7_SACEU | -
valine transaminase (reversible) (No2) | 2.584e-07 prot_A0A0L8RHA7 + pmet_r_1087_REV => 2-oxoglutarate + L-valine | cytoplasm | - | A0A0L8RHA7_SACEU | -
leucine transaminase (No2) | 3.0933e-07 prot_A0A0L8RHA7 + pmet_r_0699 => 4-methyl-2-oxopentanoate + L-glutamate | cytoplasm | - | A0A0L8RHA7_SACEU | -
isoleucine transaminase (reversible) (No2) | 2.584e-07 prot_A0A0L8RHA7 + pmet_r_0663_REV => 2-oxoglutarate + L-isoleucine | cytoplasm | - | A0A0L8RHA7_SACEU | -
isoleucine transaminase (No2) | 2.584e-07 prot_A0A0L8RHA7 + pmet_r_0663 => (S)-3-methyl-2-oxopentanoate + L-glutamate | cytoplasm | - | A0A0L8RHA7_SACEU | -
leucine transaminase (reversible) (No2) | 2.584e-07 prot_A0A0L8RHA7 + pmet_r_0699_REV => 2-oxoglutarate + L-leucine | cytoplasm | - | A0A0L8RHA7_SACEU | -
2-oxo-4-methyl-3-carboxypentanoate decarboxylation (No2) | 2.2474e-07 prot_A0A0L8RHA7 + pmet_r_0029 => 4-methyl-2-oxopentanoate + CO2 | cytoplasm | - | A0A0L8RHA7_SACEU | -

Genes: A0A0L8RC84_SACEU, A0A0L8RGQ5_SACEU, Saccharomyces_eubayanus@Seq_811, A0A0L8RLL0_SACEU, A0A0L8RMZ9_SACEU, A0A0L8RDY9_SACEU, A0A0L8RJG9_SACEU, A0A0L8RIJ8_SACEU, A0A0L8RHA7_SACEU, A0A0L8RMZ4_SACEU, A0A0L8RF71_SACEU

Subsystem: Valine, leucine and isoleucine biosynthesis